# Limonene and pinene degradation - Kutzneria buriramensis
KEGG pathway kbr00903
Organism: Kutzneria buriramensis (Prokaryotes > Bacteria > Actinomycetota > Kutzneria)
Projected from a reference pathway through KEGG orthologs, so not all of it need apply to this organism.
Only part of this genome's gene assignments is listed here.
Class: Metabolism > Metabolism of terpenoids and polyketides

Reactions:
- Perillyl aldehyde => Perillic acid. Perillyl aldehyde + H2O + NAD+ <=> Perillic acid + NADH + H+ (R06366, EC 1.2.1.3). Catalysed by aldehyde dehydrogenase (NAD+): Q4V65_48155.
